Ubiquinone and other terpenoid-quinone biosynthesis - Felis catus (domestic cat)
KEGG pathway fca00130
Organism: Felis catus (domestic cat) (Eukaryotes > Animals > Mammals > Carnivora)
Genes are placed on KEGG's reference pathway by orthology. The organism may not use every step.
Class: Metabolism > Metabolism of cofactors and vitamins

Ubiquinone (UQ), also called coenzyme Q, and plastoquinone (PQ) are electron carriers in oxidative phosphorylation and photosynthesis, respectively. The quinoid nucleus of ubiquinone is derived from the shikimate pathway; 4-hydroxybenzoate is directly formed from chorismate in bacteria, while it can be formed from either chorismate or tyrosine in yeast. The following biosynthesis of terpenoid moiety involves reactions of prenylation, decarboxylation, and three hydroxylations alternating with three methylations. The order of these reactions are somewhat different between bacteria and yeast. Phylloquinone (vitamin K1), menaquinone (vitamin K2), and tocopherol (vitamin E) are fat-soluble vitamins. Phylloquinone is a compound present in all photosynthetic plants serving as a cofactor for photosystem I-mediated electron transport. Menaquinone is an obligatory component of the electron-transfer pathway in bacteria.

## Ubiquinone biosynthesis, eukaryotes, 4-hydroxybenzoate + polyprenyl-PP => ubiquinone (module M00128, complete in this genome)
1) 4-Hydroxybenzoate + all-trans-Polyprenyl diphosphate => 4-Hydroxy-3-polyprenylbenzoate. all-trans-Polyprenyl diphosphate + 4-Hydroxybenzoate <=> 4-Hydroxy-3-polyprenylbenzoate + Diphosphate (R05000, EC 2.5.1.39). Catalysed by 4-hydroxybenzoate polyprenyltransferase: COQ2 (101084704).
2) 4-Hydroxy-3-polyprenylbenzoate => 3,4-Dihydroxy-5-polyprenylbenzoate. 4-Hydroxy-3-polyprenylbenzoate + 2 Reduced [2Fe-2S] ferredoxin + Oxygen + 2 H+ <=> 3,4-Dihydroxy-5-polyprenylbenzoate + 2 Oxidized [2Fe-2S] ferredoxin + H2O (R08770, EC 1.14.15.45). Catalysed by 4-hydroxy-3-polyprenylbenzoate 5-hydroxylase / 2-methoxy-6-polyprenylphenol 4-hydroxylase: COQ6 (101090023).
3) 3,4-Dihydroxy-5-polyprenylbenzoate => 3-Methoxy-4-hydroxy-5-polyprenylbenzoate. 3,4-Dihydroxy-5-polyprenylbenzoate + S-Adenosyl-L-methionine <=> 3-Methoxy-4-hydroxy-5-polyprenylbenzoate + S-Adenosyl-L-homocysteine (R08771, EC 2.1.1.114). Catalysed by polyprenyldihydroxybenzoate methyltransferase / 3-demethylubiquinol 3-O-methyltransferase: COQ3 (101084711).
4) 3-Methoxy-4-hydroxy-5-polyprenylbenzoate => 2-Polyprenyl-6-methoxyphenol. 3-Methoxy-4-hydroxy-5-polyprenylbenzoate <=> 2-Polyprenyl-6-methoxyphenol + CO2 (R08772, EC 4.1.1.130). Catalysed by 4-hydroxy-3-methoxy-5-polyprenylbenzoate decarboxylase: COQ4 (101099757).
5) 2-Polyprenyl-6-methoxyphenol => 2-Methoxy-6-all-trans-polyprenyl-1,4-benzoquinol. 2-Polyprenyl-6-methoxyphenol + 2 Reduced [2Fe-2S] ferredoxin + Oxygen + 2 H+ <=> 2-Methoxy-6-all-trans-polyprenyl-1,4-benzoquinol + 2 Oxidized [2Fe-2S] ferredoxin + H2O (R13426, EC 1.14.15.46). Catalysed by 4-hydroxy-3-polyprenylbenzoate 5-hydroxylase / 2-methoxy-6-polyprenylphenol 4-hydroxylase: COQ6.
6) 2-Methoxy-6-all-trans-polyprenyl-1,4-benzoquinol => 5-Methoxy-2-methyl-3-(all-trans-polyprenyl)benzene-1,4-diol. S-Adenosyl-L-methionine + 2-Methoxy-6-all-trans-polyprenyl-1,4-benzoquinol <=> S-Adenosyl-L-homocysteine + 5-Methoxy-2-methyl-3-(all-trans-polyprenyl)benzene-1,4-diol (R09737, EC 2.1.1.201). Catalysed by 2-methoxy-6-polyprenyl-1,4-benzoquinol methylase: COQ5 (101096923).
7) 5-Methoxy-2-methyl-3-(all-trans-polyprenyl)benzene-1,4-diol <=> 2-Polyprenyl-3-methyl-6-methoxy-1,4-benzoquinone. Reaction R13456. No gene is listed for this step.
8) 2-Polyprenyl-3-methyl-6-methoxy-1,4-benzoquinone => 2-Polyprenyl-3-methyl-5-hydroxy-6-methoxy-1,4-benzoquinone. 2-Polyprenyl-3-methyl-6-methoxy-1,4-benzoquinone + NADH + Oxygen <=> 2-Polyprenyl-3-methyl-5-hydroxy-6-methoxy-1,4-benzoquinone + NAD+ + H2O (R13408, EC 1.14.13.253). Catalysed by 3-demethoxyubiquinone 3-hydroxylase (NADH): COQ7 (101085941).
9) 2-Polyprenyl-3-methyl-5-hydroxy-6-methoxy-1,4-benzoquinone <=> Ubiquinone. 2-Polyprenyl-3-methyl-5-hydroxy-6-methoxy-1,4-benzoquinone + S-Adenosyl-L-methionine <=> Ubiquinone + S-Adenosyl-L-homocysteine (R08781, EC 2.1.1.64). Catalysed by polyprenyldihydroxybenzoate methyltransferase / 3-demethylubiquinol 3-O-methyltransferase: COQ3.

## Further reactions
* 5-Methoxy-2-methyl-3-(all-trans-polyprenyl)benzene-1,4-diol => 3-Demethylubiquinol. 5-Methoxy-2-methyl-3-(all-trans-polyprenyl)benzene-1,4-diol + Reduced acceptor + Oxygen <=> 3-Demethylubiquinol + Acceptor + H2O (R12067, EC 1.14.99.60). Catalysed by 3-demethoxyubiquinol 3-hydroxylase: COQ7.
* Phylloquinol => Vitamin K1 epoxide. Gla protein + Vitamin K1 epoxide + H2O <=> Gla protein precursor + Phylloquinol + CO2 + Oxygen (R05144, EC 4.1.1.90). Catalysed by vitamin K-dependent gamma-carboxylase: GGCX (101085622).
* Vitamin K1 epoxide => Phylloquinone. Phylloquinone + Oxidized dithiothreitol + H2O <=> Vitamin K1 epoxide + Dithiothreitol (R03511, EC 1.17.4.4). Catalysed by vitamin-K-epoxide reductase (warfarin-sensitive): VKORC1 (101089669), VKORC1L1 (101085010).
* Phylloquinone => Phylloquinol. Phylloquinone + NADH + H+ <=> Phylloquinol + NAD+ (R03816, EC 1.6.5.2). Catalysed by NAD(P)H dehydrogenase (quinone): NQO1 (101097859).
* Links 2-Polyprenyl-3-methyl-6-methoxy-1,4-benzoquinone and 2-Polyprenyl-3-methyl-5-hydroxy-6-methoxy-1,4-benzoquinone. 2-Polyprenyl-3-methyl-6-methoxy-1,4-benzoquinone + Reduced acceptor + Oxygen <=> 2-Polyprenyl-3-methyl-5-hydroxy-6-methoxy-1,4-benzoquinone + Acceptor + H2O (R08775, EC 1.14.13.-). Catalysed by 3-demethoxyubiquinol 3-hydroxylase: COQ7.
* Menaquinol => 2,3-Epoxymenaquinone. 2,3-Epoxymenaquinone + Gla protein + H2O <=> Menaquinol + Gla protein precursor + CO2 + Oxygen (R09991, EC 4.1.1.90). Catalysed by vitamin K-dependent gamma-carboxylase: GGCX.
* 2,3-Epoxymenaquinone => Menaquinone. 2,3-Epoxymenaquinone + Dithiothreitol <=> Menaquinone + Oxidized dithiothreitol + H2O (R09992, EC 1.17.4.4). Catalysed by vitamin-K-epoxide reductase (warfarin-sensitive): VKORC1, VKORC1L1.
* Menaquinone => Menaquinol. Menaquinone + H+ + NADH <=> Menaquinol + NAD+ (R02964, EC 1.6.5.2). Catalysed by NAD(P)H dehydrogenase (quinone): NQO1.
* L-Tyrosine => 3-(4-Hydroxyphenyl)pyruvate. L-Tyrosine + 2-Oxoglutarate <=> 3-(4-Hydroxyphenyl)pyruvate + L-Glutamate (R00734, EC 2.6.1.5). Catalysed by tyrosine aminotransferase: TAT (101080599).
* 3-(4-Hydroxyphenyl)pyruvate => Homogentisate. 3-(4-Hydroxyphenyl)pyruvate + Oxygen <=> Homogentisate + CO2 (R02521, EC 1.13.11.27). Catalysed by 4-hydroxyphenylpyruvate dioxygenase: HPD (101093465).
* 2-Hexaprenyl-3-methyl-5-hydroxy-6-methoxy-1,4-benzoquinone => Ubiquinone. 2-Hexaprenyl-3-methyl-5-hydroxy-6-methoxy-1,4-benzoquinone + S-Adenosyl-L-methionine <=> Ubiquinone-6 + S-Adenosyl-L-homocysteine (R02175, EC 2.1.1.64). Catalysed by polyprenyldihydroxybenzoate methyltransferase / 3-demethylubiquinol 3-O-methyltransferase: COQ3.
* S-Adenosyl-L-methionine + 3-Demethylubiquinone-9 <=> S-Adenosyl-L-homocysteine + Ubiquinone-9 (R07235, EC 2.1.1.64). Catalysed by polyprenyldihydroxybenzoate methyltransferase / 3-demethylubiquinol 3-O-methyltransferase: COQ3.
* 2-Polyprenyl-6-methoxyphenol + Oxygen <=> 2-Polyprenyl-6-methoxy-1,4-benzoquinone + H2O (R08773, EC 1.14.13.-). Catalysed by 4-hydroxy-3-polyprenylbenzoate 5-hydroxylase / 2-methoxy-6-polyprenylphenol 4-hydroxylase: COQ6.
* 2-Polyprenyl-6-methoxy-1,4-benzoquinone + S-Adenosyl-L-methionine <=> 2-Polyprenyl-3-methyl-6-methoxy-1,4-benzoquinone + S-Adenosyl-L-homocysteine (R08774). Catalysed by 2-methoxy-6-polyprenyl-1,4-benzoquinol methylase: COQ5.

## Compounds on the reference map, across all species
L-Tyrosine; 4-Hydroxybenzoate; p-Coumaroyl-CoA; Chorismate; Geranyl diphosphate; Geranylgeranyl diphosphate; Ubiquinol; Ubiquinone; trans-Cinnamate; Homogentisate; 4-Coumarate; Menaquinone; Isochorismate; 3-(4-Hydroxyphenyl)pyruvate; Phylloquinone; alpha-Tocopherol; gamma-Tocopherol; 2-Succinylbenzoate; 4-Hydroxybenzoyl-CoA; 2-Succinylbenzoyl-CoA; Phylloquinol; 1,4-Dihydroxy-2-naphthoate; (R)-3-(4-Hydroxyphenyl)lactate; 4-(beta-D-Glucosyloxy)benzoate; all-trans-Nonaprenyl diphosphate; Phytyl diphosphate; 2-Polyprenylphenol; (1R,6R)-6-Hydroxy-2-succinylcyclohexa-2,4-diene-1-carboxylate; Menaquinol; all-trans-Polyprenyl diphosphate; 4-Hydroxy-3-polyprenylbenzoate; Vitamin K1 epoxide; Spirodilactone; Geranylhydroquinone; 2-Phytyl-1,4-naphthoquinone; delta-Tocopherol; beta-Tocopherol; alpha-Tocotrienol; beta-Tocotrienol; gamma-Tocotrienol; delta-Tocotrienol; 1,4-Dihydroxy-2-naphthoyl-CoA; 2-Methyl-6-phytylquinol; 2,3-Dimethyl-5-phytylquinol; 2-Succinyl-5-enolpyruvyl-6-hydroxy-3-cyclohexene-1-carboxylate; Plastoquinol-9; Futalosine; Dehypoxanthine futalosine; Cyclic dehypoxanthine futalosine; 1,4-Dihydroxy-6-naphthoate; Shikonin; 2-Polyprenyl-6-hydroxyphenol; 2-Polyprenyl-6-methoxyphenol; 3,4-Dihydroxy-5-polyprenylbenzoate; 3-Methoxy-4-hydroxy-5-polyprenylbenzoate; 2-Polyprenyl-3-methyl-6-methoxy-1,4-benzoquinone; 2-Polyprenyl-3-methyl-5-hydroxy-6-methoxy-1,4-benzoquinone; 2-Methyl-6-solanyl-1,4-benzoquinol; Geranyl-hydroxybenzoate; 3''-Hydroxy-geranylhydroquinone; Deoxyshikonin; Dihydroechinofuran; Dihydroshikonofuran; Demethylmenaquinol; 2-Methoxy-6-all-trans-polyprenyl-1,4-benzoquinol; 5-Methoxy-2-methyl-3-(all-trans-polyprenyl)benzene-1,4-diol; 2,3-Epoxymenaquinone; 6-Geranylgeranyl-2-methylbenzene-1,4-diol; 6-Geranylgeranyl-2,3-dimethylbenzene-1,4-diol; 3-[(1-Carboxyvinyl)oxy]benzoate; 6-Amino-6-deoxyfutalosine; Demethylphylloquinol; 3-Demethylubiquinol; 2-Carboxy-1,4-naphthoquinone

## Modules complete in this genome
* Ubiquinone biosynthesis, eukaryotes, 4-hydroxybenzoate + polyprenyl-PP => ubiquinone (M00128)

## Related pathways
* Oxidative phosphorylation; Phenylalanine, tyrosine and tryptophan biosynthesis; Terpenoid backbone biosynthesis; Complement and coagulation cascades

## References
* Ward MJ et al. A derivative of the menaquinone precursor 1,4-dihydroxy-2-naphthoate is involved in the reductive transformation of carbon tetrachloride by aerobically grown Shewanella oneidensis MR-1. Appl Microbiol Biotechnol 63:571-7 (2004) doi:10.1007/s00253-003-1407-3
* Monzingo AF et al. The X-ray structure of Escherichia coli RraA (MenG), A protein inhibitor of RNA processing. J Mol Biol 332:1015-24 (2003) doi:10.1016/S0022-2836(03)00970-7
* Johnson TW et al. Recruitment of a foreign quinone into the A1 site of photosystem I. In vivo replacement of plastoquinone-9 by media-supplemented naphthoquinones in phylloquinone biosynthetic pathway mutants of Synechocystis sp. PCC 6803. J Biol Chem 276:39512-21 (2001) doi:10.1074/jbc.M104040200
* Wade Johnson T et al. The menD and menE homologs code for 2-succinyl-6-hydroxyl-2,4-cyclohexadiene-1-carboxylate synthase and O-succinylbenzoic acid-CoA synthase in the phylloquinone biosynthetic pathway of Synechocystis sp. PCC 6803. Biochim Biophys Acta 1557:67-76 (2003) doi:10.1016/S0005-2728(02)00396-1
* Gin P et al. The Saccharomyces cerevisiae COQ6 gene encodes a mitochondrial flavin-dependent monooxygenase required for coenzyme Q biosynthesis. J Biol Chem 278:25308-16 (2003) doi:10.1074/jbc.M303234200
* Jiang M et al. Identification and Characterization of (1R,6R)-2-Succinyl-6-hydroxy-2,4-cyclohexadiene-1-carboxylate Synthase in the Menaquinone Biosynthesis of Escherichia coli. Biochemistry 47:3426-34 (2008) doi:10.1021/bi7023755
* Jiang M et al. Menaquinone biosynthesis in Escherichia coli: identification of 2-succinyl-5-enolpyruvyl-6-hydroxy-3-cyclohexene-1-carboxylate as a novel intermediate and re-evaluation of MenD activity. Biochemistry 46:10979-89 (2007) doi:10.1021/bi700810x
* Jiang M et al. Determination of the stereochemistry of 2-succinyl-5-enolpyruvyl-6-hydroxy-3- cyclohexene-1-carboxylate, a key intermediate in menaquinone biosynthesis. Org Lett 9:4765-7 (2007) doi:10.1021/ol702126m
* Hiratsuka T et al. An alternative menaquinone biosynthetic pathway operating in microorganisms. Science 321:1670-3 (2008) doi:10.1126/science.1160446
* Loscher R and Heide L. Biosynthesis of p-Hydroxybenzoate from p-Coumarate and p-Coumaroyl-Coenzyme A in Cell-Free Extracts of Lithospermum erythrorhizon Cell Cultures. Plant Physiol 106:271-279 (1994) doi:10.1104/pp.106.1.271
* Meganathan R. Ubiquinone biosynthesis in microorganisms. FEMS Microbiol Lett 203:131-9 (2001) doi:10.1111/j.1574-6968.2001.tb10831.x
* Cheng Z et al. Highly divergent methyltransferases catalyze a conserved reaction in tocopherol and plastoquinone synthesis in cyanobacteria and photosynthetic eukaryotes. Plant Cell 15:2343-56 (2003) doi:10.1105/tpc.013656
* Sadre R et al. Characterization of homogentisate prenyltransferases involved in plastoquinone-9 and tocochromanol biosynthesis. FEBS Lett 580:5357-62 (2006) doi:10.1016/j.febslet.2006.09.002
* Hofius D and Sonnewald U. Vitamin E biosynthesis: biochemistry meets cell biology. Trends Plant Sci 8:6-8 (2003) doi:10.1016/S1360-1385(02)00002-X
* Kawamukai M. Biosynthesis, bioproduction and novel roles of ubiquinone. J Biosci Bioeng 94:511-7 (2002) doi:10.1016/S1389-1723(02)80188-8
* Tie JK et al. Functional study of the vitamin K cycle in mammalian cells. Blood 117:2967-74 (2011) doi:10.1182/blood-2010-08-304303
* Zhou L et al. The diffusible factor synthase XanB2 is a bifunctional chorismatase that links the shikimate pathway to ubiquinone and xanthomonadins biosynthetic pathways. Mol Microbiol 87:80-93 (2013) doi:10.1111/mmi.12084
